RNA biosynthesis > RNA polymerase II-dependent transcription > transcription initiation > TFIIh basal transcription factor complex > CAK kinase module > cyclin component
Brassica oleracea, MapMan bin assignment (PLAZA 5.0)

Identifier: 15.3.3.5.2.1
Parent bin: RNA biosynthesis > RNA polymerase II-dependent transcription > transcription initiation > TFIIh basal transcription factor complex > CAK kinase module

Genes assigned to this bin (3):
- BolC2t11886H
- BolC7t44626H
- BolC9t53511H
